L-lysine biosynthesis via DAP pathway in Corynebacterium vitaeruminis DSM 20294

Class: Amino-acid biosynthesis. Proteins placed by automatic annotation (unreviewed entries).

Sub-pathway: (S)-tetrahydrodipicolinate from L-aspartate
Step 1 of 4: aspartate kinase (EC 2.7.2.4). Genes: B843_12300 (W5Y3K7)
  L-aspartate + ATP = 4-phospho-L-aspartate + ADP [RHEA:23776]
Step 2 of 4: aspartate-semialdehyde dehydrogenase (EC 1.2.1.11). Genes: asd (B843_12295, W5Y4P6)
  L-aspartate 4-semialdehyde + phosphate + NADP(+) = 4-phospho-L-aspartate + NADPH + H(+) [RHEA:24284]
Step 3 of 4: 4-hydroxy-tetrahydrodipicolinate synthase (EC 4.3.3.7). Genes: dapA (B843_08165, W5Y928)
  L-aspartate 4-semialdehyde + pyruvate = (2S,4S)-4-hydroxy-2,3,4,5-tetrahydrodipicolinate + H2O + H(+) [RHEA:34171]
Step 4 of 4: 4-hydroxy-tetrahydrodipicolinate reductase (EC 1.17.1.8). Genes: dapB (B843_08185, W5Y1E9)
  (S)-2,3,4,5-tetrahydrodipicolinate + NAD(+) + H2O = (2S,4S)-4-hydroxy-2,3,4,5-tetrahydrodipicolinate + NADH + H(+) [RHEA:35323]
  (S)-2,3,4,5-tetrahydrodipicolinate + NADP(+) + H2O = (2S,4S)-4-hydroxy-2,3,4,5-tetrahydrodipicolinate + NADPH + H(+) [RHEA:35331]

Sub-pathway: LL-2,6-diaminopimelate from (S)-tetrahydrodipicolinate (succinylase route)
Step 1 of 3: 2,3,4,5-tetrahydropyridine-2,6-dicarboxylate N-succinyltransferase (EC 2.3.1.117). Genes: dapD (B843_05305, W5XZP2)
  (S)-2,3,4,5-tetrahydrodipicolinate + succinyl-CoA + H2O = (S)-2-succinylamino-6-oxoheptanedioate + CoA [RHEA:17325]

Sub-pathway: DL-2,6-diaminopimelate from LL-2,6-diaminopimelate
Step 1 of 1: diaminopimelate epimerase (EC 5.1.1.7). Genes: dapF (B843_08060, W5Y1C7)
  (2S,6S)-2,6-diaminopimelate = meso-2,6-diaminopimelate [RHEA:15393]

Sub-pathway: L-lysine from DL-2,6-diaminopimelate
Step 1 of 1: diaminopimelate decarboxylase (EC 4.1.1.20). Genes: lysA (B843_05755, W5XZY2)
  meso-2,6-diaminopimelate + H(+) = L-lysine + CO2 [RHEA:15101]
